XMP biosynthesis via de novo pathway in Thauera aminoaromatica

Class: Purine metabolism. Proteins placed by automatic annotation (unreviewed entries).

Sub-pathway: XMP from IMP
Step 1 of 1: IMP dehydrogenase (EC 1.1.1.205). Genes: guaB (Tmz1t_2623, C4K9Z9)
  IMP + NAD(+) + H2O = XMP + NADH + H(+) [RHEA:11708]
